MapMan bin: Coenzyme metabolism > chlorophyll metabolism > chlorophyll biosynthesis
Species: Solanum tuberosum
Database: MapMan bin assignment (Mercator4 v7, UniTato)
Identifier: 7.15.1
Parent bin: Coenzyme metabolism > chlorophyll metabolism
Child terms with annotated genes: Coenzyme metabolism > chlorophyll metabolism > chlorophyll biosynthesis > magnesium-chelatase complex (4); Coenzyme metabolism > chlorophyll metabolism > chlorophyll biosynthesis > Mg-protoporphyrin IX O-methyltransferase *(CHLM) (1); Coenzyme metabolism > chlorophyll metabolism > chlorophyll biosynthesis > Mg-protoporphyrin IX monomethylester cyclase complex (2); Coenzyme metabolism > chlorophyll metabolism > chlorophyll biosynthesis > protochlorophyllide oxidoreductase (POR) activities (6); Coenzyme metabolism > chlorophyll metabolism > chlorophyll biosynthesis > divinyl chlorophyllide-a 8-vinyl-reductase *(DVR) (1); 7 > 15 > 1 > 6 (1); Coenzyme metabolism > chlorophyll metabolism > chlorophyll biosynthesis > de novo phytyl-diphosphate biosynthesis (3)

Coenzyme metabolism > chlorophyll metabolism > chlorophyll biosynthesis > magnesium-chelatase complex (4):
Soltu.DM.04G010510, Soltu.DM.10G004660, Soltu.DM.04G010810, Soltu.DM.06G028640

Coenzyme metabolism > chlorophyll metabolism > chlorophyll biosynthesis > Mg-protoporphyrin IX O-methyltransferase *(CHLM) (1):
Soltu.DM.03G032490

Coenzyme metabolism > chlorophyll metabolism > chlorophyll biosynthesis > Mg-protoporphyrin IX monomethylester cyclase complex (2):
- Soltu.DM.06G002400
- Soltu.DM.10G030260

Coenzyme metabolism > chlorophyll metabolism > chlorophyll biosynthesis > protochlorophyllide oxidoreductase (POR) activities (6):
- Soltu.DM.02G006170
- Soltu.DM.03G028500
- Soltu.DM.03G037820
- Soltu.DM.07G019640
- Soltu.DM.10G002270
- Soltu.DM.12G029610

Coenzyme metabolism > chlorophyll metabolism > chlorophyll biosynthesis > divinyl chlorophyllide-a 8-vinyl-reductase *(DVR) (1):
Soltu.DM.01G022190

7 > 15 > 1 > 6 (1):
Soltu.DM.09G000240

Coenzyme metabolism > chlorophyll metabolism > chlorophyll biosynthesis > de novo phytyl-diphosphate biosynthesis (3):
Soltu.DM.01G026240 Soltu.DM.01G026250 Soltu.DM.03G030100
